A KEGG organism pathway
Organism: Hymenobacter monticola (Prokaryotes > Bacteria > Bacteroidota > Hymenobacter)
Projected from a reference pathway through KEGG orthologs, so not all of it need apply to this organism.

Reactions:
  L-Asparagine => L-Aspartate. L-Asparagine + H2O <=> L-Aspartate + Ammonia (R00485, EC 3.5.1.1). Catalysed by L-asparaginase: MTP16_16525; L-asparaginase / beta-aspartyl-peptidase: MTP16_16975, MTP16_18245.
  3-Cyano-L-alanine => gamma-Glutamyl-beta-cyanoalanine. 3-Cyano-L-alanine + L-Glutamate <=> gamma-Glutamyl-beta-cyanoalanine + H2O (R03970, EC 2.3.2.2). Catalysed by gamma-glutamyltranspeptidase / glutathione hydrolase: ggt (MTP16_22485).
  3-Aminopropiononitrile => gamma-Glutamyl-beta-aminopropiononitrile. 3-Aminopropiononitrile + L-Glutamate <=> gamma-Glutamyl-beta-aminopropiononitrile + H2O (R03971, EC 2.3.2.2). Catalysed by gamma-glutamyltranspeptidase / glutathione hydrolase: ggt.
  Dhurrin => (S)-4-Hydroxymandelonitrile. Dhurrin + H2O <=> (S)-4-Hydroxymandelonitrile + beta-D-Glucose (R10035, EC 3.2.1.21). Catalysed by beta-glucosidase: MTP16_03550, MTP16_03580, MTP16_15110, MTP16_23640, MTP16_23875; beta-glucosidase: MTP16_17265, MTP16_23675.
  Glycine <=> L-Serine. 5,10-Methylenetetrahydrofolate + Glycine + H2O <=> Tetrahydrofolate + L-Serine (R00945, EC 2.1.2.1). Catalysed by glycine hydroxymethyltransferase: MTP16_05520.
  Prunasin => Mandelonitrile. Prunasin + H2O <=> Mandelonitrile + D-Glucose (R02558, EC 3.2.1.21). Catalysed by beta-glucosidase: MTP16_03550, MTP16_03580, MTP16_15110, MTP16_23640, MTP16_23875; beta-glucosidase: MTP16_17265, MTP16_23675.
  Amygdalin => Prunasin. Prunasin + D-Glucose <=> Amygdalin + H2O (R02985, EC 3.2.1.21). Catalysed by beta-glucosidase: MTP16_03550, MTP16_03580, MTP16_15110, MTP16_23640, MTP16_23875; beta-glucosidase: MTP16_17265, MTP16_23675.
  Lotaustralin => (2R)-2-Hydroxy-2-methylbutanenitrile. Lotaustralin + H2O <=> (2R)-2-Hydroxy-2-methylbutanenitrile + beta-D-Glucose (R10039, EC 3.2.1.21). Catalysed by beta-glucosidase: MTP16_03550, MTP16_03580, MTP16_15110, MTP16_23640, MTP16_23875; beta-glucosidase: MTP16_17265, MTP16_23675.
  Linamarin => Acetone cyanohydrin. Linamarin + H2O <=> Acetone cyanohydrin + beta-D-Glucose (R10040, EC 3.2.1.21). Catalysed by beta-glucosidase: MTP16_03550, MTP16_03580, MTP16_15110, MTP16_23640, MTP16_23875; beta-glucosidase: MTP16_17265, MTP16_23675.

The pathway described above: Cyanoamino acid metabolism - Hymenobacter monticola
KEGG pathway hmt00460
Class: Metabolism > Metabolism of other amino acids
